Pathway: RNA degradation - Aeromonas sanarellii
KEGG pathway asaa03018
Organism: Aeromonas sanarellii (Prokaryotes > Bacteria > other Gammaproteobacteria > Aeromonas)
Genes are placed on KEGG's reference pathway by orthology. The organism may not use every step.
Class: Genetic Information Processing > Folding, sorting and degradation

The correct processing, quality control and turnover of cellular RNA molecules are critical to many aspects in the expression of genetic information. In eukaryotes, two major pathways of mRNA decay exist and both pathways are initiated by poly(A) shortening of the mRNA. In the 5' to 3' pathway, this is followed by decapping which then permits the 5' to 3' exonucleolytic degradation of transcripts. In the 3' to 5' pathway, the exosome, a large multisubunit complex, plays a key role. The exosome exists in archaeal cells, too. In bacteria, endoribonuclease E, a key enzyme involved in RNA decay and processing, organizes a protein complex called degradosome. RNase E or R interacts with the phosphate-dependent exoribonuclease polynucleotide phosphorylase, DEAD-box helicases, and additional factors in the RNA-degrading complex.

## Genes
- rppH (KXJ75_20875): RNA pyrophosphohydrolase [K08311; EC 3.6.1.-]
- rne (KXJ75_11900): ribonuclease E [K08300; EC 3.1.26.12]
- rhlB (KXJ75_24155): ATP-dependent RNA helicase RhlB [K03732; EC 5.6.2.7]
- eno (KXJ75_03625): phosphopyruvate hydratase [K01689; EC 4.2.1.11]
- pnp (KXJ75_05590): polyribonucleotide nucleotidyltransferase [K00962; EC 2.7.7.8]
- KXJ75_12575: DEAD/DEAH box helicase [K11927; EC 5.6.2.7]
- KXJ75_12850: DEAD/DEAH box helicase [K11927; EC 5.6.2.7]
- KXJ75_14815: DEAD/DEAH box helicase [K11927; EC 5.6.2.7]
- KXJ75_19735: DEAD/DEAH box helicase [K11927; EC 5.6.2.7]
- KXJ75_20245: DEAD/DEAH box helicase [K11927; EC 5.6.2.7]
- rnr (KXJ75_20585): ribonuclease R [K12573; EC 3.1.13.1]
- KXJ75_14370: DEAD/DEAH box helicase [K05592; EC 5.6.2.7]
- KXJ75_13030: RecQ family ATP-dependent DNA helicase [K03654; EC 5.6.2.4]
- recQ (KXJ75_23350): ATP-dependent DNA helicase RecQ [K03654; EC 5.6.2.4]
- rho (KXJ75_24145): transcription termination factor Rho [K03628]
- pfkA (KXJ75_12730): 6-phosphofructokinase [K00850; EC 2.7.1.11]
- dnaK (KXJ75_16515): molecular chaperone DnaK [K04043]
- groL (KXJ75_20460): chaperonin GroEL [K04077; EC 5.6.1.7]
- hfq (KXJ75_03015): RNA chaperone Hfq [K03666]
- hfq (KXJ75_19360): RNA chaperone Hfq [K03666]
- ppk1 (KXJ75_15545): polyphosphate kinase 1 [K00937; EC 2.7.4.1]
- ppk2 (KXJ75_08880): polyphosphate kinase 2 [K22468; EC 2.7.4.34]
- pcnB (KXJ75_03985): polynucleotide adenylyltransferase PcnB [K00970; EC 2.7.7.19]
